Organism: Candidatus Thioglobus NP1, genome GCF_003326015.1 (Gammaproteobacteria); 14 of 15 orthologous groups of one pathway present.

- NuoB, NADH:ubiquinone oxidoreductase 20 kD subunit (chain B) or related Fe-S oxidoreductase (COG0377; EC 7.1.1.2): CRN91_RS08285 (WP_114115957.1, 159 aa)
  a ubiquinone + NADH + 5 H(+)(in) = a ubiquinol + NAD(+) + 4 H(+)(out)
- NuoD, NADH:ubiquinone oxidoreductase 49 kD subunit (chain D) (COG0649; EC 7.1.1.2): CRN91_RS08275 (WP_114115955.1, 417 aa)
  a ubiquinone + NADH + 5 H(+)(in) = a ubiquinol + NAD(+) + 4 H(+)(out)
- NuoK, NADH:ubiquinone oxidoreductase subunit 11 or 4L (chain K) (COG0713; EC 7.1.1.2): CRN91_RS08240 (WP_114115948.1, 101 aa)
  a ubiquinone + NADH + 5 H(+)(in) = a ubiquinol + NAD(+) + 4 H(+)(out)
- NuoA, NADH:ubiquinone oxidoreductase subunit 3 (chain A) (COG0838; EC 7.1.1.2): CRN91_RS08290 (WP_114115958.1, 118 aa)
  a ubiquinone + NADH + 5 H(+)(in) = a ubiquinol + NAD(+) + 4 H(+)(out)
- NuoJ, NADH:ubiquinone oxidoreductase subunit 6 (chain J) (COG0839; EC 7.1.1.2): CRN91_RS08245 (WP_114115949.1, 204 aa)
  a ubiquinone + NADH + 5 H(+)(in) = a ubiquinol + NAD(+) + 4 H(+)(out)
- NuoC, NADH:ubiquinone oxidoreductase 27 kD subunit (chain C) (COG0852; EC 7.1.1.2): CRN91_RS08280 (WP_114115956.1, 204 aa)
  a ubiquinone + NADH + 5 H(+)(in) = a ubiquinol + NAD(+) + 4 H(+)(out)
- NuoH, NADH:ubiquinone oxidoreductase subunit 1 (chain H) (COG1005; EC 7.1.1.2): CRN91_RS08255 (WP_114115951.1, 355 aa)
  a ubiquinone + NADH + 5 H(+)(in) = a ubiquinol + NAD(+) + 4 H(+)(out)
- NuoN, NADH:ubiquinone oxidoreductase subunit 2 (chain N) (COG1007; EC 7.1.1.2): CRN91_RS08225 (WP_114115945.1, 481 aa)
  a ubiquinone + NADH + 5 H(+)(in) = a ubiquinol + NAD(+) + 4 H(+)(out)
- NuoM, NADH:ubiquinone oxidoreductase subunit 4 (chain M) (COG1008; EC 7.1.1.2): CRN91_RS08230 (WP_114115946.1, 515 aa)
  a ubiquinone + NADH + 5 H(+)(in) = a ubiquinol + NAD(+) + 4 H(+)(out)
- NuoL, Membrane H+-translocase/NADH:ubiquinone oxidoreductase subunit 5 (chain L)/Multisubunit Na+/H+ antiporter, MnhA subunit (COG1009; EC 7.1.1.2): CRN91_RS08235 (WP_114115947.1, 653 aa)
  a ubiquinone + NADH + 5 H(+)(in) = a ubiquinol + NAD(+) + 4 H(+)(out)
- NuoG, NADH dehydrogenase/NADH:ubiquinone oxidoreductase 75 kD subunit (chain G) (COG1034; EC 7.1.1.2): CRN91_RS08260 (WP_114115952.1, 746 aa)
  a ubiquinone + NADH + 5 H(+)(in) = a ubiquinol + NAD(+) + 4 H(+)(out)
- NuoI, Formate hydrogenlyase subunit 6/NADH:ubiquinone oxidoreductase 23 kD subunit (chain I) (COG1143; EC 7.1.1.2): CRN91_RS03865 (WP_114115130.1, 78 aa), CRN91_RS08250 (WP_114115950.1, 163 aa)
  a ubiquinone + NADH + 5 H(+)(in) = a ubiquinol + NAD(+) + 4 H(+)(out)
- NuoF, NADH:ubiquinone oxidoreductase, NADH-binding 51 kD subunit (chain F) (COG1894; EC 7.1.1.2): CRN91_RS02080 (WP_114114801.1, 546 aa), CRN91_RS08265 (WP_114115953.1, 433 aa)
  a ubiquinone + NADH + 5 H(+)(in) = a ubiquinol + NAD(+) + 4 H(+)(out)
- NuoE, NADH:ubiquinone oxidoreductase 24 kD subunit (chain E) (COG1905; EC 7.1.1.2): CRN91_RS02080 (WP_114114801.1, 546 aa), CRN91_RS08270 (WP_114115954.1, 157 aa)
  a ubiquinone + NADH + 5 H(+)(in) = a ubiquinol + NAD(+) + 4 H(+)(out)
Not found in this genome: NDUFA12 (COG3761)

Pathway or system: NADH dehydrogenase.
